Organism: Candidatus Rhabdochlamydia porcellionis 15C, genome GCF_015356815.2 (Chlamydiota); 2 of 13 orthologous groups of one pathway present.

- CoaBC, Phosphopantothenoylcysteine synthetase (COG0452; EC 4.1.1.36;EC 6.3.2.5): RHAB15C_RS01710 (WP_194845017.1, 194 aa)
  N-[(R)-4-phosphopantothenoyl]-L-cysteine + H(+) = (R)-4'-phosphopantetheine + CO2; (R)-4'-phosphopantothenate + L-cysteine + CTP = N-[(R)-4-phosphopantothenoyl]-L-cysteine + CMP + diphosphate + H(+)
- CoaE, Dephospho-CoA kinase (COG0237; EC 2.7.1.24): RHAB15C_RS00580 (WP_194845940.1, 198 aa)
  3'-dephospho-CoA + ATP = ADP + CoA + H(+)
Not found in this genome: PanB (COG0413), PanE (COG1893), PanD (COG0853), GadA (COG0076), PanC (COG0414), aPPS (COG1701), CoaA (COG1072), PanK (COG5146), PoK (COG1829), CoaD (COG0669), CAB4 (COG1019)

Pathway or system: Pantothenate/CoA biosynthesis.
